EMBL GEMs Turneriella parva DSM 21527: Lipids
Organism: Turneriella parva DSM 21527
5 reactions and 2 genes.
The model file names no subsystems; reactions are grouped by the subsystem or pathway that their identifiers have in BiGG, VMH, KEGG or MetaCyc, so a group may be only a fragment of its pathway.

1. Acetyl CoA C acyltransferase  decanoyl CoA (ACACT5r_1), EC 2.3.1.16
   Acetyl-CoA + Decanoyl CoA <=> 3-Oxododecanoyl-CoA + CoA  (cytosol)

2. Acetyl CoA C acyltransferase  dodecanoyl CoA (ACACT6r_1)
   Acetyl-CoA + Dodecanoyl CoA n C120CoA <=> 3-Oxotetradecanoyl-CoA + CoA  (cytosol)

3. Acyl CoA dehydrogenase  2 methylbutnoyl CoA (ACOAD20), EC 1.3.99.2
   O2 + 2 2-Methylbutanoyl-CoA => 2 H2O + 2 Trans-2-Methylbut-2-enoyl-CoA  (cytosol)
   Genes: WP_014801477.1

4. Acyl CoA dehydrogenase  decanoyl CoA (ACOAD4_1), EC 1.1.1, 1.3.99.3
   NAD+ + Decanoyl CoA <=> Trans-Dec-2-enoyl-CoA + H+ + NADH  (cytosol)
   Genes: WP_014801578.1

5. Acyl CoA dehydrogenase  dodecanoyl CoA (ACOAD5_1)
   NAD+ + Dodecanoyl CoA n C120CoA <=> H+ + NADH + Trans Dodec 2 enoyl CoA  (cytosol)
   Genes: WP_014801578.1

Genes: WP_014801477.1, WP_014801578.1